Pathway: Lipoic acid metabolism - Arthrobacter zhaoxinii
KEGG pathway azx00785
Organism: Arthrobacter zhaoxinii (Prokaryotes > Bacteria > Actinomycetota > Arthrobacter)
Projected from a reference pathway through KEGG orthologs, so not all of it need apply to this organism.
Class: Metabolism > Metabolism of cofactors and vitamins

Pyruvate oxidation, pyruvate => acetyl-CoA (module M00307, complete in this genome):
Step 1: Pyruvate + Thiamin diphosphate => 2-(alpha-Hydroxyethyl)thiamine diphosphate. Pyruvate + Thiamin diphosphate <=> 2-(alpha-Hydroxyethyl)thiamine diphosphate + CO2 (R00014, EC 1.2.4.1). Catalysed by pyruvate dehydrogenase E1 component: aceE (N2K95_10180).
Step 2: 2-(alpha-Hydroxyethyl)thiamine diphosphate + Enzyme N6-(lipoyl)lysine <=> [Dihydrolipoyllysine-residue acetyltransferase] S-acetyldihydrolipoyllysine + Thiamin diphosphate (R03270, EC 1.2.4.1). Catalysed by pyruvate dehydrogenase E1 component: aceE.
Step 3: [Dihydrolipoyllysine-residue acetyltransferase] S-acetyldihydrolipoyllysine => Acetyl-CoA + Enzyme N6-(dihydrolipoyl)lysine. Acetyl-CoA + Enzyme N6-(dihydrolipoyl)lysine <=> CoA + [Dihydrolipoyllysine-residue acetyltransferase] S-acetyldihydrolipoyllysine (R02569, EC 2.3.1.12). Catalysed by pyruvate dehydrogenase E2 component (dihydrolipoyllysine-residue acetyltransferase): sucB (N2K95_06490).
Alternative to steps 1-3: Pyruvate => Acetyl-CoA. Pyruvate + CoA + NAD+ <=> Acetyl-CoA + CO2 + NADH + H+ (R00209, EC 1.2.1.104). Catalysed by pyruvate dehydrogenase E1 component: aceE; dihydrolipoyl dehydrogenase: lpdA (N2K95_06495), lpdA (N2K95_08045); pyruvate dehydrogenase E2 component (dihydrolipoyllysine-residue acetyltransferase): sucB.
Step 4: Enzyme N6-(dihydrolipoyl)lysine <=> Enzyme N6-(lipoyl)lysine. Enzyme N6-(dihydrolipoyl)lysine + NAD+ <=> Enzyme N6-(lipoyl)lysine + NADH + H+ (R07618, EC 1.8.1.4). Catalysed by dihydrolipoyl dehydrogenase: lpdA.

Lipoic acid biosynthesis, plants and bacteria, octanoyl-ACP => dihydrolipoyl-E2/H (module M00881, complete in this genome):
Step 1: Octanoyl-[acp] => [Lipoyl-carrier protein E2]-N6-octanoyl-L-lysine. Octanoyl-[acp] + Lipoyl-carrier protein E2 <=> [Lipoyl-carrier protein E2]-N6-octanoyl-L-lysine + Acyl-carrier protein (R12427, EC 2.3.1.181). Catalysed by lipoyl(octanoyl) transferase: lipB (N2K95_06410).
Step 2: [Lipoyl-carrier protein E2]-N6-octanoyl-L-lysine => Enzyme N6-(dihydrolipoyl)lysine. [Lipoyl-carrier protein E2]-N6-octanoyl-L-lysine + [Fe-S] cluster scaffold protein carrying a [4Fe-4S]2+ cluster + 2 S-Adenosyl-L-methionine + 2 Reduced [2Fe-2S] ferredoxin + 8 H+ <=> Enzyme N6-(dihydrolipoyl)lysine + [Fe-S] cluster scaffold protein + 2 Hydrogen sulfide + 4 Fe2+ + 2 L-Methionine + 2 5'-Deoxyadenosine + 2 Oxidized [2Fe-2S] ferredoxin (R12423, EC 2.8.1.8). Catalysed by lipoyl synthase: lipA (N2K95_06405).
Step 3: From the substrate of step 1: Octanoyl-[acp] => [Glycine cleavage system H]-N6-octanoyl-L-lysine. Octanoyl-[acp] + Glycine cleavage system H <=> [Glycine cleavage system H]-N6-octanoyl-L-lysine + Acyl-carrier protein (R12428, EC 2.3.1.181). Catalysed by lipoyl(octanoyl) transferase: lipB.
Step 4: [Glycine cleavage system H]-N6-octanoyl-L-lysine => Dihydrolipoylprotein. [Glycine cleavage system H]-N6-octanoyl-L-lysine + [Fe-S] cluster scaffold protein carrying a [4Fe-4S]2+ cluster + 2 S-Adenosyl-L-methionine + 2 Reduced [2Fe-2S] ferredoxin + 8 H+ <=> Dihydrolipoylprotein + [Fe-S] cluster scaffold protein + 2 Hydrogen sulfide + 4 Fe2+ + 2 L-Methionine + 2 5'-Deoxyadenosine + 2 Oxidized [2Fe-2S] ferredoxin (R12424, EC 2.8.1.8). Catalysed by lipoyl synthase: lipA.

Glycine cleavage system (module M00621, complete in this genome):
Step 1: Glycine + Lipoylprotein <=> [Protein]-S8-aminomethyldihydrolipoyllysine + CO2 (R03425, EC 1.4.4.2). Catalysed by glycine cleavage system P protein (glycine dehydrogenase): gcvP (N2K95_15375).
Step 2: [Protein]-S8-aminomethyldihydrolipoyllysine + Tetrahydrofolate <=> Dihydrolipoylprotein + 5,10-Methylenetetrahydrofolate + Ammonia (R04125, EC 2.1.2.10). Catalysed by glycine cleavage system T protein (aminomethyltransferase): gcvT (N2K95_15370).
Step 3: Dihydrolipoylprotein <=> Lipoylprotein. Dihydrolipoylprotein + NAD+ <=> Lipoylprotein + NADH + H+ (R03815, EC 1.8.1.4). Catalysed by dihydrolipoyl dehydrogenase: lpdA.
Step 4: From the substrate of step 2: Glycine + Tetrahydrofolate => Ammonia + 5,10-Methylenetetrahydrofolate. Glycine + Tetrahydrofolate + NAD+ <=> 5,10-Methylenetetrahydrofolate + Ammonia + CO2 + NADH + H+ (R01221, EC 1.4.1.27). Catalysed by glycine cleavage system P protein (glycine dehydrogenase): gcvP; dihydrolipoyl dehydrogenase: lpdA; glycine cleavage system T protein (aminomethyltransferase): gcvT; glycine cleavage system H protein: gcvH (N2K95_15365).

Further reactions:
Links Enzyme N6-(dihydrolipoyl)lysine + 2-Methylpropanoyl-CoA and [Dihydrolipoyllysine-residue (2-methylpropanoyl)transferase] S-(2-methylpropanoyl)dihydrolipoyllysine. 2-Methylpropanoyl-CoA + Enzyme N6-(dihydrolipoyl)lysine <=> CoA + [Dihydrolipoyllysine-residue (2-methylpropanoyl)transferase] S-(2-methylpropanoyl)dihydrolipoyllysine (R02662, EC 2.3.1.168). Catalysed by 2-oxoisovalerate dehydrogenase E2 component (dihydrolipoyl transacylase): N2K95_05345, N2K95_13305, N2K95_15480.
Links Enzyme N6-(dihydrolipoyl)lysine + (S)-2-Methylbutanoyl-CoA and [Dihydrolipoyllysine-residue (2-methylpropanoyl)transferase] S-(2-methylbutanoyl)dihydrolipoyllysine. (S)-2-Methylbutanoyl-CoA + Enzyme N6-(dihydrolipoyl)lysine <=> CoA + [Dihydrolipoyllysine-residue (2-methylpropanoyl)transferase] S-(2-methylbutanoyl)dihydrolipoyllysine (R03174, EC 2.3.1.168). Catalysed by 2-oxoisovalerate dehydrogenase E2 component (dihydrolipoyl transacylase): N2K95_05345, N2K95_13305, N2K95_15480.
Links Enzyme N6-(dihydrolipoyl)lysine + 3-Methylbutanoyl-CoA and [Dihydrolipoyllysine-residue (2-methylpropanoyl)transferase] S-(3-methylbutanoyl)dihydrolipoyllysine. 3-Methylbutanoyl-CoA + Enzyme N6-(dihydrolipoyl)lysine <=> CoA + [Dihydrolipoyllysine-residue (2-methylpropanoyl)transferase] S-(3-methylbutanoyl)dihydrolipoyllysine (R04097, EC 2.3.1.168). Catalysed by 2-oxoisovalerate dehydrogenase E2 component (dihydrolipoyl transacylase): N2K95_05345, N2K95_13305, N2K95_15480.
2-Oxoglutarate + Thiamin diphosphate => 3-Carboxy-1-hydroxypropyl-ThPP. 2-Oxoglutarate + Thiamin diphosphate <=> 3-Carboxy-1-hydroxypropyl-ThPP + CO2 (R00621, EC 1.2.4.2). Catalysed by multifunctional 2-oxoglutarate metabolism enzyme: N2K95_11300.
3-Carboxy-1-hydroxypropyl-ThPP + Enzyme N6-(lipoyl)lysine <=> [Dihydrolipoyllysine-residue succinyltransferase] S-succinyldihydrolipoyllysine + Thiamin diphosphate (R03316, EC 1.2.4.2). Catalysed by multifunctional 2-oxoglutarate metabolism enzyme: N2K95_11300.
Links Thiamin diphosphate + 3-Methyl-2-oxobutanoic acid and 2-Methyl-1-hydroxypropyl-ThPP. 3-Methyl-2-oxobutanoic acid + Thiamin diphosphate <=> 2-Methyl-1-hydroxypropyl-ThPP + CO2 (R07599, EC 1.2.4.4). Catalysed by 2-oxoisovalerate dehydrogenase E1 component subunit alpha: pdhA (N2K95_05335), N2K95_10870, pdhA (N2K95_13315), pdhA (N2K95_15490); 2-oxoisovalerate dehydrogenase E1 component subunit beta: N2K95_05340, N2K95_10875, N2K95_13310, N2K95_15485.
Links 2-Methyl-1-hydroxypropyl-ThPP + Enzyme N6-(lipoyl)lysine and Thiamin diphosphate + [Dihydrolipoyllysine-residue (2-methylpropanoyl)transferase] S-(2-methylpropanoyl)dihydrolipoyllysine. 2-Methyl-1-hydroxypropyl-ThPP + Enzyme N6-(lipoyl)lysine <=> [Dihydrolipoyllysine-residue (2-methylpropanoyl)transferase] S-(2-methylpropanoyl)dihydrolipoyllysine + Thiamin diphosphate (R07600, EC 1.2.4.4). Catalysed by 2-oxoisovalerate dehydrogenase E1 component subunit alpha: pdhA, N2K95_10870; 2-oxoisovalerate dehydrogenase E1 component subunit beta: N2K95_05340, N2K95_10875, N2K95_13310, N2K95_15485.
Links Thiamin diphosphate + 4-Methyl-2-oxopentanoate and 3-Methyl-1-hydroxybutyl-ThPP. 4-Methyl-2-oxopentanoate + Thiamin diphosphate <=> 3-Methyl-1-hydroxybutyl-ThPP + CO2 (R07601, EC 1.2.4.4). Catalysed by 2-oxoisovalerate dehydrogenase E1 component subunit alpha: pdhA, N2K95_10870; 2-oxoisovalerate dehydrogenase E1 component subunit beta: N2K95_05340, N2K95_10875, N2K95_13310, N2K95_15485.
Links 3-Methyl-1-hydroxybutyl-ThPP + Enzyme N6-(lipoyl)lysine and Thiamin diphosphate + [Dihydrolipoyllysine-residue (2-methylpropanoyl)transferase] S-(3-methylbutanoyl)dihydrolipoyllysine. 3-Methyl-1-hydroxybutyl-ThPP + Enzyme N6-(lipoyl)lysine <=> [Dihydrolipoyllysine-residue (2-methylpropanoyl)transferase] S-(3-methylbutanoyl)dihydrolipoyllysine + Thiamin diphosphate (R07602, EC 1.2.4.4). Catalysed by 2-oxoisovalerate dehydrogenase E1 component subunit alpha: pdhA, N2K95_10870; 2-oxoisovalerate dehydrogenase E1 component subunit beta: N2K95_05340, N2K95_10875, N2K95_13310, N2K95_15485.
Links Thiamin diphosphate + (S)-3-Methyl-2-oxopentanoic acid and 2-Methyl-1-hydroxybutyl-ThPP. (S)-3-Methyl-2-oxopentanoic acid + Thiamin diphosphate <=> 2-Methyl-1-hydroxybutyl-ThPP + CO2 (R07603, EC 1.2.4.4). Catalysed by 2-oxoisovalerate dehydrogenase E1 component subunit alpha: pdhA, N2K95_10870; 2-oxoisovalerate dehydrogenase E1 component subunit beta: N2K95_05340, N2K95_10875, N2K95_13310, N2K95_15485.
Links 2-Methyl-1-hydroxybutyl-ThPP + Enzyme N6-(lipoyl)lysine and Thiamin diphosphate + [Dihydrolipoyllysine-residue (2-methylpropanoyl)transferase] S-(2-methylbutanoyl)dihydrolipoyllysine. 2-Methyl-1-hydroxybutyl-ThPP + Enzyme N6-(lipoyl)lysine <=> [Dihydrolipoyllysine-residue (2-methylpropanoyl)transferase] S-(2-methylbutanoyl)dihydrolipoyllysine + Thiamin diphosphate (R07604, EC 1.2.4.4). Catalysed by 2-oxoisovalerate dehydrogenase E1 component subunit alpha: pdhA, N2K95_10870; 2-oxoisovalerate dehydrogenase E1 component subunit beta: N2K95_05340, N2K95_10875, N2K95_13310, N2K95_15485.
[Dihydrolipoyllysine-residue succinyltransferase] S-succinyldihydrolipoyllysine => Succinyl-CoA + Enzyme N6-(dihydrolipoyl)lysine. Succinyl-CoA + Enzyme N6-(dihydrolipoyl)lysine <=> CoA + [Dihydrolipoyllysine-residue succinyltransferase] S-succinyldihydrolipoyllysine (R02570, EC 2.3.1.61). Catalysed by multifunctional 2-oxoglutarate metabolism enzyme: N2K95_11300.
(R)-Lipoate => Lipoyl-AMP. ATP + (R)-Lipoate <=> Diphosphate + Lipoyl-AMP (R07770, EC 6.3.1.20). Catalysed by lipoate---protein ligase: N2K95_08515.
Octanoic acid => [Lipoyl-carrier protein E2]-N6-octanoyl-L-lysine. ATP + Octanoic acid + Lipoyl-carrier protein E2 <=> [Lipoyl-carrier protein E2]-N6-octanoyl-L-lysine + AMP + Diphosphate (R12429, EC 6.3.1.20). Catalysed by lipoate---protein ligase: N2K95_08515.
(R)-Lipoate => Lipoylprotein. ATP + (R)-Lipoate + Glycine cleavage system H <=> Lipoylprotein + AMP + Diphosphate (R12433, EC 6.3.1.20). Catalysed by lipoate---protein ligase: N2K95_08515.
Dihydrolipoate => Dihydrolipoyl-AMP. ATP + Dihydrolipoate <=> Dihydrolipoyl-AMP + Diphosphate (R12434). Catalysed by lipoate---protein ligase: N2K95_08515.
(R)-Lipoate => Enzyme N6-(lipoyl)lysine. ATP + (R)-Lipoate + Lipoyl-carrier protein E2 <=> Enzyme N6-(lipoyl)lysine + AMP + Diphosphate (R12449, EC 6.3.1.20). Catalysed by lipoate---protein ligase: N2K95_08515.

Modules complete in this genome:
Glycine cleavage system (M00621)
Pyruvate oxidation, pyruvate => acetyl-CoA (M00307)
Lipoic acid biosynthesis, plants and bacteria, octanoyl-ACP => dihydrolipoyl-E2/H (M00881)
